L-proline degradation into L-glutamate in Candida dubliniensis CD36

Class: Amino-acid degradation. Proteins placed by automatic annotation (unreviewed entries).

Sub-pathway: L-glutamate from L-proline
Step 2 of 2: L-glutamate gamma-semialdehyde dehydrogenase (EC 1.2.1.88). Genes: Cd36_54480 (B9WI30)
  L-glutamate 5-semialdehyde + NAD(+) + H2O = L-glutamate + NADH + 2 H(+) [RHEA:30235]
